L-leucine degradation in Fregata magnificens

Class: Amino-acid degradation. Proteins placed by automatic annotation (unreviewed entries).

Sub-pathway: (S)-3-hydroxy-3-methylglutaryl-CoA from 3-isovaleryl-CoA
Step 1 of 3: isovaleryl-CoA dehydrogenase (EC 1.3.8.4); short-chain acyl-CoA dehydrogenase (EC 1.3.8.1). Genes: Ivd (FREMAG_R10195, A0A850VQ32)
  3-methylbutanoyl-CoA + oxidized [electron-transfer flavoprotein] + H(+) = 3-methylbut-2-enoyl-CoA + reduced [electron-transfer flavoprotein] [RHEA:12276]
  butanoyl-CoA + oxidized [electron-transfer flavoprotein] + H(+) = (2E)-butenoyl-CoA + reduced [electron-transfer flavoprotein] [RHEA:24004]
  hexanoyl-CoA + oxidized [electron-transfer flavoprotein] + H(+) = (2E)-hexenoyl-CoA + reduced [electron-transfer flavoprotein] [RHEA:43464]
  pentanoyl-CoA + oxidized [electron-transfer flavoprotein] + H(+) = (2E)-pentenoyl-CoA + reduced [electron-transfer flavoprotein] [RHEA:43456]
Step 2 of 3: methylcrotonoyl-CoA carboxylase (EC 6.4.1.4). Genes: Mccc2_1 (FREMAG_R04491, A0A850W4E6)
  3-methylbut-2-enoyl-CoA + hydrogencarbonate + ATP = 3-methyl-(2E)-glutaconyl-CoA + ADP + phosphate + H(+) [RHEA:13589]
